Organism: Mus musculus
Source: Rat Genome Database disease ontology annotations
Evidence codes: ISO sequence orthology

Genes annotated directly (5):
- Crebbp (CREB binding protein): ISO from ClinVar PMID:25741868
- Sqstm1 (sequestosome 1): ISO from ClinVar PMID:25741868
- Tg (thyroglobulin): treatment, ISO PMID:15704609
- Tlk2 (tousled-like kinase 2 (Arabidopsis)): ISO from ClinVar PMID:25741868
- Tsc2 (TSC complex subunit 2): ISO from ClinVar PMID:18792920

Disease: Thyroid Nodule
A small circumscribed mass in the THYROID GLAND that can be of neoplastic growth or non-neoplastic abnormality. It lacks a well-defined capsule or glandular architecture. Thyroid nodules are often benign but can be malignant. The growth of nodules can lead to a multinodular goiter (GOITER, NODULAR).
Identifier: DOID:9005809
Synonyms: Thyroid Nodules
Parent terms: is a Thyroid Neoplasms
